L-lysine biosynthesis via DAP pathway in Imtechella halotolerans K1

Class: Amino-acid biosynthesis. Proteins placed by automatic annotation (unreviewed entries).

Sub-pathway: (S)-tetrahydrodipicolinate from L-aspartate
Step 1 of 4: aspartate kinase (EC 2.7.2.4). Genes: W5A_03239 (I0WHQ8)
  L-aspartate + ATP = 4-phospho-L-aspartate + ADP [RHEA:23776]
Step 1 of 4: aspartate kinase (EC 2.7.2.4); homoserine dehydrogenase (EC 1.1.1.3). Genes: W5A_06346 (I0WG44), W5A_02665 (I0WKH4)
  L-aspartate + ATP = 4-phospho-L-aspartate + ADP [RHEA:23776]
  L-homoserine + NAD(+) = L-aspartate 4-semialdehyde + NADH + H(+) [RHEA:15757]
  L-homoserine + NADP(+) = L-aspartate 4-semialdehyde + NADPH + H(+) [RHEA:15761]
Step 2 of 4: aspartate-semialdehyde dehydrogenase (EC 1.2.1.11). Genes: asd (W5A_01060, I0WJK3)
  L-aspartate 4-semialdehyde + phosphate + NADP(+) = 4-phospho-L-aspartate + NADPH + H(+) [RHEA:24284]
Step 3 of 4: 4-hydroxy-tetrahydrodipicolinate synthase (EC 4.3.3.7). Genes: dapA (W5A_06650, I0WFR2)
  L-aspartate 4-semialdehyde + pyruvate = (2S,4S)-4-hydroxy-2,3,4,5-tetrahydrodipicolinate + H2O + H(+) [RHEA:34171]
Step 4 of 4: 4-hydroxy-tetrahydrodipicolinate reductase (EC 1.17.1.8). Genes: dapB (W5A_12741, I0W7K8)
  (S)-2,3,4,5-tetrahydrodipicolinate + NADP(+) + H2O = (2S,4S)-4-hydroxy-2,3,4,5-tetrahydrodipicolinate + NADPH + H(+) [RHEA:35331]
  (S)-2,3,4,5-tetrahydrodipicolinate + NAD(+) + H2O = (2S,4S)-4-hydroxy-2,3,4,5-tetrahydrodipicolinate + NADH + H(+) [RHEA:35323]

Sub-pathway: DL-2,6-diaminopimelate from LL-2,6-diaminopimelate
Step 1 of 1: diaminopimelate epimerase (EC 5.1.1.7). Genes: dapF (W5A_06545, I0WFP1)
  (2S,6S)-2,6-diaminopimelate = meso-2,6-diaminopimelate [RHEA:15393]

Sub-pathway: L-lysine from DL-2,6-diaminopimelate
Step 1 of 1: diaminopimelate decarboxylase (EC 4.1.1.20). Genes: lysA (W5A_07322, I0WFG1)
  meso-2,6-diaminopimelate + H(+) = L-lysine + CO2 [RHEA:15101]
